Pathway: Lysine biosynthesis - Actinoalloteichus fjordicus
KEGG pathway acad00300
Organism: Actinoalloteichus fjordicus (Prokaryotes > Bacteria > Actinomycetota > Actinoalloteichus)
Genes are placed on KEGG's reference pathway by orthology. The organism may not use every step.
Class: Metabolism > Amino acid metabolism

Lysine biosynthesis, succinyl-DAP pathway, aspartate => lysine (module M00016, complete in this genome)
(1) L-Aspartate => 4-Phospho-L-aspartate. ATP + L-Aspartate <=> ADP + 4-Phospho-L-aspartate (R00480, EC 2.7.2.4). Catalysed by aspartate kinase: UA74_01090.
(2) 4-Phospho-L-aspartate => L-Aspartate 4-semialdehyde. L-Aspartate 4-semialdehyde + Orthophosphate + NADP+ <=> 4-Phospho-L-aspartate + NADPH + H+ (R02291, EC 1.2.1.11). Catalysed by aspartate-semialdehyde dehydrogenase: UA74_01095.
(3) L-Aspartate 4-semialdehyde => (2S,4S)-4-Hydroxy-2,3,4,5-tetrahydrodipicolinate. L-Aspartate 4-semialdehyde + Pyruvate <=> (2S,4S)-4-Hydroxy-2,3,4,5-tetrahydrodipicolinate + H2O (R10147, EC 4.3.3.7). Catalysed by 4-hydroxy-tetrahydrodipicolinate synthase: UA74_09490, UA74_10095, UA74_24115.
(4) (2S,4S)-4-Hydroxy-2,3,4,5-tetrahydrodipicolinate => 2,3,4,5-Tetrahydrodipicolinate. 2,3,4,5-Tetrahydrodipicolinate + NAD+ + H2O <=> (2S,4S)-4-Hydroxy-2,3,4,5-tetrahydrodipicolinate + NADH + H+ (R04198, EC 1.17.1.8). Catalysed by 4-hydroxy-tetrahydrodipicolinate reductase: UA74_09410. Alternatively: 2,3,4,5-Tetrahydrodipicolinate + NADP+ + H2O <=> (2S,4S)-4-Hydroxy-2,3,4,5-tetrahydrodipicolinate + NADPH + H+ (R04199, EC 1.17.1.8). Catalysed by 4-hydroxy-tetrahydrodipicolinate reductase: UA74_09410.
(5) 2,3,4,5-Tetrahydrodipicolinate => N-Succinyl-2-L-amino-6-oxoheptanedioate. Succinyl-CoA + 2,3,4,5-Tetrahydrodipicolinate + H2O <=> CoA + N-Succinyl-2-L-amino-6-oxoheptanedioate (R04365, EC 2.3.1.117). Catalysed by 2,3,4,5-tetrahydropyridine-2,6-dicarboxylate N-succinyltransferase: UA74_04420.
(6) N-Succinyl-2-L-amino-6-oxoheptanedioate <=> N-Succinyl-LL-2,6-diaminoheptanedioate. N-Succinyl-LL-2,6-diaminoheptanedioate + 2-Oxoglutarate <=> N-Succinyl-2-L-amino-6-oxoheptanedioate + L-Glutamate (R04475, EC 2.6.1.17). Catalysed by acetylornithine/N-succinyldiaminopimelate aminotransferase: UA74_21620; N-succinyldiaminopimelate aminotransferase: UA74_28630.
(7) N-Succinyl-LL-2,6-diaminoheptanedioate => LL-2,6-Diaminoheptanedioate. N-Succinyl-LL-2,6-diaminoheptanedioate + H2O <=> Succinate + LL-2,6-Diaminoheptanedioate (R02734, EC 3.5.1.18). Catalysed by succinyl-diaminopimelate desuccinylase: UA74_04430.
(8) LL-2,6-Diaminoheptanedioate <=> meso-2,6-Diaminoheptanedioate (R02735, EC 5.1.1.7). Catalysed by diaminopimelate epimerase: UA74_08615.
(9) meso-2,6-Diaminoheptanedioate => L-Lysine. meso-2,6-Diaminoheptanedioate <=> L-Lysine + CO2 (R00451, EC 4.1.1.20). Catalysed by diaminopimelate decarboxylase: UA74_06965.

Further reactions
- 2-Oxoadipate <=> L-2-Aminoadipate. L-2-Aminoadipate + 2-Oxoglutarate <=> 2-Oxoadipate + L-Glutamate (R01939, EC 2.6.1.39). Catalysed by 2-aminoadipate transaminase: UA74_30270.
- meso-2,6-Diaminoheptanedioate => UDP-N-acetylmuramoyl-L-alanyl-gamma-D-glutamyl-meso-2,6-diaminopimelate. ATP + UDP-N-acetylmuramoyl-L-alanyl-D-glutamate + meso-2,6-Diaminoheptanedioate <=> ADP + Orthophosphate + UDP-N-acetylmuramoyl-L-alanyl-gamma-D-glutamyl-meso-2,6-diaminopimelate (R02788, EC 6.3.2.13). Catalysed by UDP-N-acetylmuramoyl-L-alanyl-D-glutamate--2,6-diaminopimelate ligase: UA74_09620.
- UDP-N-acetylmuramoyl-L-alanyl-gamma-D-glutamyl-meso-2,6-diaminopimelate => UDP-N-acetylmuramoyl-L-alanyl-D-glutamyl-6-carboxy-L-lysyl-D-alanyl-D-alanine. ATP + UDP-N-acetylmuramoyl-L-alanyl-gamma-D-glutamyl-meso-2,6-diaminopimelate + D-Alanyl-D-alanine <=> ADP + Orthophosphate + UDP-N-acetylmuramoyl-L-alanyl-D-glutamyl-6-carboxy-L-lysyl-D-alanyl-D-alanine (R04617, EC 6.3.2.10). Catalysed by UDP-N-acetylmuramoyl-tripeptide--D-alanyl-D-alanine ligase: UA74_09625.
- L-Homoserine <=> L-Aspartate 4-semialdehyde. L-Homoserine + NAD+ <=> L-Aspartate 4-semialdehyde + NADH + H+ (R01773, EC 1.1.1.3). Catalysed by homoserine dehydrogenase: UA74_06970.
- L-Homoserine <=> L-Aspartate 4-semialdehyde. L-Homoserine + NADP+ <=> L-Aspartate 4-semialdehyde + NADPH + H+ (R01775, EC 1.1.1.3). Catalysed by homoserine dehydrogenase: UA74_06970.

Modules complete in this genome
- Lysine biosynthesis, succinyl-DAP pathway, aspartate => lysine (M00016)
